EMBL GEMs Mycobacterium senuense DSM 44999: Inorganic Ion Transport and Metabolism
Organism: Mycobacterium senuense DSM 44999
26 reactions and 10 genes.
The model file names no subsystems; reactions are grouped by the subsystem or pathway that their identifiers have in BiGG, VMH, KEGG or MetaCyc, so a group may be only a fragment of its pathway.

1. Chloride transport out via proton antiport (2:1) (periplasm)
   H+ [cytosol] + 2 Chloride [periplasm] => 2 Chloride [cytosol] + H+ [periplasm]

2. Cobalt (Co+2) transport out via proton antiport (periplasm)
   Co2+ [cytosol] + H+ [periplasm] => H+ [cytosol] + Co2+ [periplasm]
   Genes: WP_085085056.1

3. FMNH2-dependent monooxygenase, EC 1.14.14.5
   Reduced FMN + Isethionic acid + O2 => FMN + Glycolaldehyde + H+ + H2O + Sulfite  (cytosol)
   Genes: WP_085082081.1

4. FMNH2-dependent monooxygenase (methanesulfonate), EC 1.14.14.5
   Reduced FMN + Methanesulfonate + O2 => Formaldehyde + FMN + H+ + H2O + Sulfite  (cytosol)
   Genes: WP_085082081.1

5. FMNH2-dependent monooxygenase (ethanesulfonate)
   Ethanesulfonate + Reduced FMN + O2 => Acetaldehyde + FMN + H+ + H2O + Sulfite  (cytosol)
   Genes: WP_085082081.1

6. FMNH2-dependent monooxygenase (butanesulfonate), EC 1.14.14.5
   Butanesulfonate + Reduced FMN + O2 => Butanal + FMN + H+ + H2O + Sulfite  (cytosol)
   Genes: WP_085082081.1

7. FMNH2-dependent monooxygenase (sulfoacetate)
   Reduced FMN + O2 + Sulfoacetate => FMN + Glyoxylate + H+ + H2O + Sulfite  (cytosol)
   Genes: WP_085082081.1

8. Iron (II) transport via ABC system (periplasm)
   ATP [cytosol] + H2O [cytosol] + Fe2+ [periplasm] => ADP [cytosol] + Fe2+ [cytosol] + H+ [cytosol] + Phosphate [cytosol]
   Genes: WP_085083505.1 or WP_085083698.1

9. Iron (II) transport in via proton symport (periplasm)
   Fe2+ [periplasm] + H+ [periplasm] => Fe2+ [cytosol] + H+ [cytosol]
   Genes: WP_041317201.1

10. Enterochelin transport (secretion periplasm)
   Enterochelin [periplasm] + H+ [periplasm] => H+ [cytosol] + Enterochelin [extracellular space]
   Genes: WP_085084239.1

11. Potassium transport in via proton symport (periplasm)
   H+ [periplasm] + Potassium [periplasm] => H+ [cytosol] + Potassium [cytosol]
   Genes: WP_085081736.1 or WP_085088028.1

12. Magnesium (Mg+2) ABC transporter (ubtake, periplasm), EC 3.6.3.2
   ATP [cytosol] + H2O [cytosol] + Magnesium [periplasm] => ADP [cytosol] + H+ [cytosol] + Magnesium [cytosol] + Phosphate [cytosol]
   Genes: WP_085084012.1

13. Manganese (Mn+2) transport out via proton antiport (periplasm)
   Mn2+ [cytosol] + H+ [periplasm] => H+ [cytosol] + Mn2+ [periplasm]
   Genes: WP_085085056.1

14. Sodium transport out via proton antiport (cytoplasm to periplasm)
   Sodium [cytosol] + H+ [periplasm] => H+ [cytosol] + Sodium [periplasm]
   Genes: WP_085088025.1

15. Ammonia reversible transport (periplasm)
   Ammonium [periplasm] <=> Ammonium [cytosol]
   Genes: none (spontaneous)

16. Nickle (Ni+2) transport out via proton antiport (periplasm)
   Nickel [cytosol] + H+ [periplasm] => H+ [cytosol] + Nickel [periplasm]
   Genes: WP_085085056.1

17. NO transport (diffusion)
   Nitric oxide [periplasm] <=> Nitric oxide [cytosol]
   Genes: none (spontaneous)

18. O2 transport via diffusion (periplasm)
   O2 [periplasm] <=> O2 [cytosol]
   Genes: none (spontaneous)

19. Salmochelin S4 Fe III transport via ABC system periplasm
   ATP [cytosol] + H2O [cytosol] + Salmochelin-S4-Fe-III [periplasm] => ADP [cytosol] + H+ [cytosol] + Phosphate [cytosol] + Salmochelin-S4-Fe-III [cytosol]

20. Salmochelin S4 Fe III reduction Fe III unloading
   FADH2 + 2 Salmochelin-S4-Fe-III => FAD + 2 Fe2+ + 2 H+ + 2 Salmochelin-S4  (cytosol)

21. Salmochelin S4 transport secretion periplasm
   H+ [periplasm] + Salmochelin-S4 [periplasm] => H+ [cytosol] + Salmochelin-S4 [extracellular space]

22. Sulfate transport in via proton symport (periplasm to cytoplasm)
   H+ [periplasm] + Sulfate [periplasm] => H+ [cytosol] + Sulfate [cytosol]

23. Cadmium (Cd+2) transport out via proton antiport (periplasm)
   Cadmium [cytosol] + H+ [periplasm] => H+ [cytosol] + Cadmium [periplasm]
   Genes: WP_085085056.1

24. Cadmium (+2) transport in via permease (no H+)
   Cadmium [periplasm] => Cadmium [cytosol]

25. Zinc (Zn+2) transport out via proton antiport (periplasm)
   Zinc [cytosol] + H+ [periplasm] => H+ [cytosol] + Zinc [periplasm]
   Genes: WP_085085056.1

26. Zinc transport in via permease (no H+)
   Zinc [periplasm] => Zinc [cytosol]